Organism: Xenorhabdus nematophila ATCC 19061. Proteins placed by automatic annotation (unreviewed entries).

Sub-pathway: 1-deoxy-D-xylulose 5-phosphate from D-glyceraldehyde 3-phosphate and pyruvate
Step 1 of 1: 1-deoxy-D-xylulose-5-phosphate synthase (EC 2.2.1.7). Genes: dxs (XNC1_1002, D3VLB4)
  D-glyceraldehyde 3-phosphate + pyruvate + H(+) = 1-deoxy-D-xylulose 5-phosphate + CO2 [RHEA:12605]

Pathway: 1-deoxy-D-xylulose 5-phosphate biosynthesis (metabolic intermediate biosynthesis) in Xenorhabdus nematophila ATCC 19061.
